Pathway: Nitrogen metabolism - Auricularia subglabra
KEGG pathway adl00910
Organism: Auricularia subglabra (Eukaryotes > Fungi > Basidiomycetes > Agaricomycetes)
Derived from the reference map by orthology, which does not show that the pathway is active here.
Class: Metabolism > Energy metabolism

[Assimilatory nitrate reduction, nitrate => ammonia (module M00531, partly present)]
(1) Nitrate => Nitrite. Nitrite + NAD+ + H2O <=> Nitrate + NADH + H+ (R00794, EC 1.7.1.1, 1.7.1.2). Catalysed by nitrate reductase (NAD(P)H): AURDEDRAFT_158237, AURDEDRAFT_174664, AURDEDRAFT_177759. Alternatively: Nitrite + NADP+ + H2O <=> Nitrate + NADPH + H+ (R00796, EC 1.7.1.2, 1.7.1.3). Catalysed by nitrate reductase (NAD(P)H): AURDEDRAFT_158237, AURDEDRAFT_174664, AURDEDRAFT_177759.
(2) Nitrite => Ammonia. Reaction R00790 or R00787 or R00789. No gene is listed for this step.

[Further reactions]
Ammonia => L-Glutamine. ATP + L-Glutamate + Ammonia <=> ADP + Orthophosphate + L-Glutamine (R00253, EC 6.3.1.2). Catalysed by glutamine synthetase: AURDEDRAFT_110420, AURDEDRAFT_65485.
L-Glutamate <=> Ammonia. L-Glutamate + NAD+ + H2O <=> 2-Oxoglutarate + Ammonia + NADH + H+ (R00243, EC 1.4.1.2). Catalysed by glutamate dehydrogenase: AURDEDRAFT_117639.
L-Glutamine => L-Glutamate. 2 L-Glutamate + NAD+ <=> L-Glutamine + 2-Oxoglutarate + NADH + H+ (R00093, EC 1.4.1.14). Catalysed by glutamate synthase (NADH): AURDEDRAFT_114408.
CO2 => HCO3-. HCO3- + H+ <=> CO2 + H2O (R10092, EC 4.2.1.1). Catalysed by carbonic anhydrase: AURDEDRAFT_109628.
2-Nitropropane => Nitrite. Ethylnitronate + Oxygen + Reduced FMN <=> Acetaldehyde + Nitrite + FMN + H2O (R00025, EC 1.13.12.16). Catalysed by nitronate monooxygenase: AURDEDRAFT_113316.
Formamide => Ammonia + Formate. Formamide + H2O <=> Formate + Ammonia (R00524, EC 3.5.1.49). Catalysed by formamidase: AURDEDRAFT_112569.
Nitrile => Ammonia. Nitrile + 2 H2O <=> Carboxylate + Ammonia (R00540, EC 3.5.5.1). Catalysed by nitrilase: AURDEDRAFT_89823.
Nitroalkane => Nitrite. Nitroalkane + H2O + Oxygen <=> Aldehyde + Nitrite + Hydrogen peroxide (R10388, EC 1.7.3.1). Catalysed by nitroalkane oxidase: AURDEDRAFT_71413.
Nitroalkane => Nitrite. Nitroalkane + H2O + Oxygen <=> Ketone + Nitrite + Hydrogen peroxide (R10389, EC 1.7.3.1). Catalysed by nitroalkane oxidase: AURDEDRAFT_71413.

[Other genes on the map]
AURDEDRAFT_55364: nitrate transporter [K02575]
